Polycomb repressive complex - Xiphophorus maculatus (southern platyfish)
KEGG pathway xma03083
Organism: Xiphophorus maculatus (southern platyfish) (Eukaryotes > Animals > Fishes > other Teleostei)
Genes are placed on KEGG's reference pathway by orthology. The organism may not use every step.
Class: Genetic Information Processing > Chromosome

## Genes
- skp1 (102221489): S-phase kinase-associated protein 1 [K03094]
- csnk2b (102217403): casein kinase II subunit beta [K03115]
- 102232864: casein kinase II subunit beta-like [K03115]
- 102218347: protein max-like [K04453]
- max (102235228): protein max isoform X4 [K04453]
- crebbpa (102221134): CREB-binding protein-like isoform X1 [K04498; EC 2.3.1.48]
- ep300a (102226082): histone acetyltransferase p300-like isoform X1 [K04498; EC 2.3.1.48]
- crebbpb (102230576): CREB-binding protein isoform X4 [K04498; EC 2.3.1.48]
- ep300b (102235592): histone acetyltransferase p300 isoform X1 [K04498; EC 2.3.1.48]
- tfdp1a (102229996): transcription factor Dp-1 [K04683]
- 102225350: probable histone deacetylase 1-B [K06067; EC 3.5.1.98]
- hdac1 (102236362): probable histone deacetylase 1-B [K06067; EC 3.5.1.98]
- hdac2 (102238316): histone deacetylase 2 [K06067; EC 3.5.1.98]
- 102226945: ubiquitin-conjugating enzyme E2 D2 isoform X2 [K06689; EC 2.3.2.23]
- ube2d2 (102232654): ubiquitin-conjugating enzyme E2 D2 [K06689; EC 2.3.2.23]
- ube2d4 (102233854): ubiquitin-conjugating enzyme E2 D4 isoform X2 [K06689; EC 2.3.2.23]
- 102234039: ubiquitin-conjugating enzyme E2 D2-like [K06689; EC 2.3.2.23]
- 102236281: ubiquitin-conjugating enzyme E2 2-like [K06689; EC 2.3.2.23]
- bap1 (102226073): ubiquitin carboxyl-terminal hydrolase BAP1 [K08588; EC 3.4.19.12]
- yy1a (102217167): transcriptional repressor protein YY1-like [K09201]
- yy1b (102222790): transcriptional repressor protein YY1-like isoform X2 [K09201]
- e2f6 (102233551): transcription factor E2F1-like [K09390]
- 106699913: transcription factor E2F6-like [K09390]
- 102218968: forkhead box protein K2-like [K09404]
- foxk1 (102229966): forkhead box protein K1 isoform X1 [K09404]
- foxk2a (102234465): forkhead box protein K2 [K09404]
- ogt.1 (102227742): UDP-N-acetylglucosamine--peptide N-acetylglucosaminyltransferase 110 kDa subunit isoform X4 [K09667; EC 2.4.1.255]
- kdm2ab (102219164): lysine-specific demethylase 2A isoform X1 [K10276; EC 1.14.11.27]
- kdm2bb (102224704): lysine-specific demethylase 2B-like isoform X1 [K10276; EC 1.14.11.27]
- kdm2ba (102228067): lysine-specific demethylase 2B-like isoform X1 [K10276; EC 1.14.11.27]
- kdm2aa (102237385): lysine-specific demethylase 2A-like isoform X1 [K10276; EC 1.14.11.27]
- 102226665: E3 ubiquitin-protein ligase RING2-A isoform X2 [K10695; EC 2.3.2.27]
- rnf2 (102228579): E3 ubiquitin-protein ligase RING2 [K10695; EC 2.3.2.27]
- rbbp4 (102222886): histone-binding protein RBBP4 [K10752]
- rbbp7 (102224277): histone-binding protein RBBP7 isoform X2 [K10752]
- ezh2 (102218572): histone-lysine N-methyltransferase EZH2 [K11430; EC 2.1.1.356]
- cbx2 (102223386): chromobox protein homolog 2-like [K11451]
- 102229509: chromobox protein homolog 2-like [K11451]
- cbx4 (102230727): E3 SUMO-protein ligase CBX4 [K11452; EC 2.3.2.-]
- cbx4 (102232224): E3 SUMO-protein ligase CBX4-like [K11452; EC 2.3.2.-]
- cbx6a (102234048): chromobox protein 6 [K11453]
- cbx7b (102225821): chromobox protein homolog 7 [K11454]
- cbx7a (102232562): chromobox protein homolog 8-like [K11454]
- cbx8a (102227807): chromobox protein homolog 8-like [K11455]
- cbx8b (102230986): chromobox protein homolog 8 [K11455]
- phc1 (102217249): polyhomeotic-like protein 1 [K11456]
- 102227439: polyhomeotic-like protein 1 isoform X1 [K11456]
- phc2a (102219498): polyhomeotic-like protein 2 [K11457]
- phc2b (102227010): polyhomeotic-like protein 2 isoform X2 [K11457]
- phc3b (102238162): polyhomeotic-like protein 3 isoform X1 [K11458]
- bmi1a (102233034): LOW QUALITY PROTEIN: uncharacterized protein LOC102233034 [K11459]
- pcgf2 (102221830): polycomb group RING finger protein 2 [K11460]
- scmh1 (102229134): polycomb protein SCMH1 isoform X1 [K11461]
- eed (102224323): polycomb protein EED [K11462]
- 102219079: polycomb protein suz12-B-like isoform X1 [K11463]
- 102238308: polycomb protein suz12-B-like [K11463]
- scml2 (102219219): polycomb protein SCMH1-like isoform X3 [K11465]
- scml2 (102237686): sex comb on midleg-like protein 2 isoform X1 [K11465]
- phf1 (102217676): PHD finger protein 1-like [K11467]
- yaf2 (102236902): YY1-associated factor 2-like [K11468]
- yaf2 (102237846): YY1-associated factor 2 [K11468]
- rybpb (102235944): RING1 and YY1-binding protein isoform X2 [K11469]
- pcgf6 (102237915): polycomb group RING finger protein 6 isoform X2 [K11470]
- asxl2 (102220150): putative Polycomb group protein ASXL2 isoform X1 [K11471]
- asxl1 (102237232): putative Polycomb group protein ASXL1 isoform X1 [K11471]
- jarid2b (102231566): protein Jumonji [K11478]
- aurkb (102233914): aurora kinase B-like [K11479; EC 2.7.11.1]
- mtf2 (102229753): metal-response element-binding transcription factor 2 [K11485]
- phf19 (102237831): PHD finger protein 19 isoform X1 [K11486]
- pcgf1 (102229924): polycomb group RING finger protein 1 isoform X1 [K11487]
- pcgf3 (102224341): polycomb group RING finger protein 3 [K11488]
- pcgf5 (102218550): polycomb group RING finger protein 5 [K11489]
- cbx3a (102224488): chromobox protein homolog 3-like [K11586]
- cbx3b (106699776): chromobox protein homolog 3-like [K11586]
- dcaf7 (102234933): DDB1- and CUL4-associated factor 7 [K11805]
- usp7 (102227868): ubiquitin carboxyl-terminal hydrolase 7 isoform X4 [K11838; EC 3.4.19.12]
- usp45 (102218558): ubiquitin carboxyl-terminal hydrolase 45 isoform X1 [K11844; EC 3.4.19.12]
- usp16 (102229313): ubiquitin carboxyl-terminal hydrolase 16 [K11844; EC 3.4.19.12]
- tex10 (102220634): pre-rRNA-processing protein IPI1 [K14827]
- wdr5 (102234605): WD repeat-containing protein 5 [K14963]
- hcfc1a (102220785): host cell factor 1 [K14966]
- hcfc1b (102230815): host cell factor 1 isoform X1 [K14966]
- ezh1 (102228014): histone-lysine N-methyltransferase EZH1 [K17451; EC 2.1.1.356]
- 102224549: zinc finger protein AEBP2-like [K17452]
- aebp2 (102225373): zinc finger protein AEBP2 [K17452]
- auts2a (102222906): autism susceptibility gene 2 protein isoform X1 [K23214]
- bcor (102217335): BCL-6 corepressor isoform X1 [K23215]
- 102238366: BCL-6 corepressor-like isoform X1 [K23215]
- mbd5 (102227799): methyl-CpG-binding domain protein 5 isoform X1 [K23219]
- mgaa (102227721): uncharacterized protein LOC102227721 isoform X1 [K23399]
- magl (111611420): MAX gene-associated protein-like isoform X1 [K23399]
- bcorl1 (106699637): BCL-6 corepressor-like protein 1 isoform X1 [K26199]
- fbrs (102224174): autism susceptibility gene 2 protein homolog isoform X1 [K26253]
- fbrsl1 (102221921): fibrosin-1-like protein isoform X1 [K26254]
- lcor (102224142): ligand-dependent corepressor isoform X1 [K26260]
- sfmbt2 (102232479): scm-like with four MBT domains protein 2 isoform X1 [K26269]
- sfmbt1 (102235896): scm-like with four MBT domains protein 1 isoform X1 [K26269]
- mbd6 (111608611): methyl-CpG-binding domain protein 5-like [K26585]
